Pathway: Flagellar assembly - Calycomorphotria hydatis
KEGG pathway chya02040
Organism: Calycomorphotria hydatis (Prokaryotes > Bacteria > Planctomycetota > Calycomorphotria)
Genes are placed on KEGG's reference pathway by orthology. The organism may not use every step.
Class: Cellular Processes > Cell motility

[Genes]
V22_29110: flagellar hook-basal body protein FliE [K02408]
fliG (V22_29090): Flagellar motor switch protein FliG [K02410]
fliI (V22_29070): Flagellum-specific ATP synthase [K02412; EC 7.4.2.8]
fliM (V22_35240): Flagellar motor switch protein FliM [K02416]
fliN (V22_28970): Flagellar motor switch protein FliN [K02417]
V22_28960: Flagellar biosynthesis protein, FliO [K02418]
fliP (V22_28950): Flagellar biosynthetic protein FliP precursor [K02419]
fliQ (V22_28940): Flagellar biosynthetic protein FliQ [K02420]
fliR (V22_28930): Flagellar biosynthetic protein FliR [K02421]
flhA (V22_40380): Flagellar biosynthesis protein FlhA [K02400]
flhB (V22_28920): Flagellar biosynthetic protein FlhB [K02401]
flgB (V22_29130): Flagellar basal body rod protein FlgB [K02387]
flgC (V22_29120): Flagellar basal-body rod protein FlgC [K02388]
flgD (V22_29030): Basal-body rod modification protein FlgD [K02389]
flgE (V22_29020): Flagellar hook protein FlgE [K02390]
flgG_1 (V22_06350): Flagellar basal-body rod protein FlgG [K02392]
flgG_2 (V22_33990): Flagellar basal-body rod protein FlgG [K02392]
flgG_3 (V22_34000): Flagellar basal-body rod protein FlgG [K02391, K02392]
flgH (V22_33970): Flagellar L-ring protein precursor [K02393]
flgI (V22_33960): Flagellar P-ring protein precursor [K02394]
flgK (V22_33930): Flagellar hook-associated protein 1 [K02396]
fliS (V22_38260): Flagellar protein FliS [K02422]
pomA (V22_29000): Chemotaxis protein PomA [K02556]
motB_1 (V22_01710): Motility protein B [K02557]
motB_2 (V22_28990): Motility protein B [K02557]
V22_31960: hypothetical protein [K02398]
sigA_1 (V22_01380): RNA polymerase sigma factor SigA [K03086]
hrdB (V22_11550): RNA polymerase principal sigma factor HrdB [K03086]
sigA_2 (V22_12190): RNA polymerase sigma factor SigA [K03086]
sigA_3 (V22_13760): RNA polymerase sigma factor SigA [K03086]
sigA_4 (V22_22190): RNA polymerase sigma factor SigA [K03086]
rpoN (V22_13990): RNA polymerase sigma-54 factor [K03092]
fliA (V22_40330): RNA polymerase sigma factor FliA [K02405]
